Organism: Quercus lobata
Source: MapMan bin assignment (PLAZA 5.0)

Genes assigned to this bin (2):
- LOC115952979 (cell division protein FtsZ homolog 2-2, chloroplastic-like)
- LOC115953069 (cell division protein FtsZ homolog 2-2, chloroplastic-like)

MapMan bin: Cell cycle organisation > organelle division > plastid division > FtsZ prokaryotic-tubulin filaments > component FtsZ2
Identifier: 13.6.1.1.2
Parent bin: Cell cycle organisation > organelle division > plastid division > FtsZ prokaryotic-tubulin filaments
